Organism: Equus caballus

Ligands in cell-cell communication lists:
- CRH: listed by ConnectomeDB2025; inferred from the human pair; PMID 11123370, 15450949, 7692441, 9178757, 9326293, 9851694
- UCN: listed by ConnectomeDB2025; inferred from the human pair; PMID 11123370, 11416224, 15450949, 8612563, 9423932
- UCN2: listed by ConnectomeDB2025; inferred from the human pair; PMID 11416224
- UCN3: listed by ConnectomeDB2025; inferred from the human pair; PMID 11416224

Receptor: CRHR1